AGORA2 Streptococcus thermophilus ND03: Valine, leucine, and isoleucine metabolism
Organism: Streptococcus thermophilus ND03
27 reactions and 21 genes.

1. acyl-CoA dehydrogenase (Isobutiryl-CoA), EC 1.3.8.1
   2 isobutyryl-CoA(4-) + O2 -> 2 2-Methylprop-2-enoyl-CoA + 2 H2O  (cytosol)
   Genes: STND_RS03380
   MetaNetX MNXR428

2. dihydroxy-acid dehydratase (2,3-dihydroxy-3-methylbutanoate), EC 4.2.1.9
   (R)-2,3-Dihydroxy-3-methylbutanoate -> 3-methyl-2-oxobutanoate + H2O  (cytosol)
   Genes: 767463.3.1632.peg or 767463.3.1915.peg
   MetaNetX MNXR68691

3. 3-methyl-2-oxobutanoate synthase, EC 2.3.3.13, 4.1.3.12
   3-Carboxy-3-hydroxy-4-methylpentanoate + CoA + H+ <-> 3-methyl-2-oxobutanoate + Acetyl-CoA + H2O  (cytosol)
   Genes: 767463.3.1218.peg
   MetaNetX MNXR3135

4. Valine Transaminase, EC 2.6.1.42, 2.6.1.6
   2-Oxoglutarate + L-valine <-> 3-methyl-2-oxobutanoate + L-glutamate  (cytosol)
   Genes: 767463.3.630_18.peg
   KEGG R01214; MetaNetX MNXR96230

5. Isoleucine Transaminase, EC 2.6.1.42
   2-Oxoglutarate + L-isoleucine <-> 3-methyl-2-oxopentanoate + L-glutamate  (cytosol)
   Genes: 767463.3.630_18.peg
   Rhea 24804; KEGG R02199; MetaNetX MNXR96228

6. 2-oxoisovalerate dehydrogenase (acylating; 3-methyl-2-oxopentanoate), EC 1.2.1.25
   3-methyl-2-oxopentanoate + CoA + NAD+ -> 2-methylbutanoyl-CoA(4-) + CO2 + NADH  (cytosol)
   MetaNetX MNXR79602

7. (S)-2-methylbutanoyl-CoA:oxygen 2,3-oxidoreductase, EC 1.3.8.1
   2 2-methylbutanoyl-CoA(4-) + O2 -> 2 2-methylcrotonoyl-CoA(4-) + 2 H2O  (cytosol)
   Genes: STND_RS03380
   MetaNetX MNXR79601

8. Leucine Transaminase, EC 2.6.1.42, 2.6.1.6, 2.6.1.67
   2-Oxoglutarate + L-leucine <-> 4-methyl-2-oxopentanoate + L-glutamate  (cytosol)
   Genes: 767463.3.630_18.peg
   Rhea 18324; KEGG R01090; MetaNetX MNXR96229

9. 2-oxoisovalerate dehydrogenase (acylating; 4-methyl-2-oxopentaoate), EC 1.2.1.25
   4-methyl-2-oxopentanoate + CoA + NAD+ <-> CO2 + Isovaleryl-CoA + NADH  (cytosol)
   MetaNetX MNXR3955

10. (2R,3S)-3-methylmalate:NAD+ oxidoreductase
   D-erythro-3-Methylmalate + NAD+ -> 2-Oxobutanoate + CO2 + NADH  (cytosol)
   Genes: 767463.3.1217.peg

11. (S)-2-Aceto-2-hydroxybutanoate pyruvate-lyase (carboxylating), EC 2.2.1.6
   2-Oxobutanoate + Hydroxy ethyl Thiamin diphosphate <-> (S)-2-Aceto-2-hydroxybutanoate + Thiamine diphosphate  (cytosol)
   Genes: 767463.3.1912_7.peg or 767463.3.1913_6.peg
   MetaNetX MNXR79679

12. (S)-2-Aceto-2-hydroxybutanoate isomerase, EC 1.1.1.86, 5.4.99.3
   (S)-2-Aceto-2-hydroxybutanoate <-> (R)-3-Hydroxy-3-methyl-2-oxopentanoate  (cytosol)
   Genes: (WP_002952054.1 or STND_RS08895) or (WP_002952054.1 or STND_RS08895)
   MetaNetX MNXR76597

13. (R)-2,3-Dihydroxy-3-methylpentanoate:NADP+ oxidoreductase, EC 1.1.1.86
   (R)-2,3-Dihydroxy-3-methylpentanoate + NADP+ <-> (R)-3-Hydroxy-3-methyl-2-oxopentanoate + H+ + NADPH  (cytosol)
   Genes: (STND_RS08895 or WP_002952054.1) or (STND_RS08895 or WP_002952054.1)
   MetaNetX MNXR83171

14. ketol-acid reductoisomerase (2-Acetolactate), EC 1.1.1.86
   (S)-2-Aceto-2-hydroxybutanoate + H+ + NADPH <-> (R)-2,3-Dihydroxy-3-methylpentanoate + NADP+  (cytosol)
   Genes: 767463.3.1911.peg

15. Dihydroxy-acid dehydratase (2,3-dihydroxy-3-methylpentanoate), EC 4.2.1.9
   (R)-2,3-Dihydroxy-3-methylpentanoate -> 3-methyl-2-oxopentanoate + H2O  (cytosol)
   Genes: 767463.3.1632.peg or 767463.3.1915.peg
   MetaNetX MNXR79704

16. pyruvatethiamin diphosphate acetaldehydetransferase, EC 2.2.1.6
   H+ + Pyruvate + Thiamine diphosphate -> CO2 + Hydroxy ethyl Thiamin diphosphate  (cytosol)
   Genes: ((ilvN or STND_RS08900) and STND_RS08905) or STND_RS04485 or (WP_014608262.1 or WP_011681694.1)
   MetaNetX MNXR73600

17. 2-Acetolactate pyruvate-lyase (carboxylating), EC 2.2.1.6
   (S)-2-Acetolactate + Thiamine diphosphate <-> Hydroxy ethyl Thiamin diphosphate + Pyruvate  (cytosol)
   Genes: 767463.3.1912_7.peg or 767463.3.1913_6.peg
   MetaNetX MNXR70454

18. acetolactate synthase, EC 2.2.1.6
   H+ + 2 Pyruvate -> (S)-2-Acetolactate + CO2  (cytosol)
   Genes: WP_011681694.1 or WP_014608262.1
   MetaNetX MNXR68259

19. (S)-2-Acetolactate isomerase, EC 5.4.99.3, 1.1.1.86
   (S)-2-Acetolactate <-> 2-Oxo-3-hydroxyisovalerate  (cytosol)
   Genes: 767463.3.1911.peg
   MetaNetX MNXR74397

20. ketol-acid reductoisomerase (2,3-dihydroxy-3-methylbutanoate), EC 1.1.1.86
   (R)-2,3-Dihydroxy-3-methylbutanoate + NADP+ <-> 2-Oxo-3-hydroxyisovalerate + H+ + NADPH  (cytosol)
   Genes: 767463.3.1911.peg
   MetaNetX MNXR74267

21. ketol-acid reductoisomerase (2,3-dihydroxy-3-methylbutanoate), EC 1.1.1.86
   (R)-2,3-Dihydroxy-3-methylbutanoate + NADP+ <-> (S)-2-Acetolactate + H+ + NADPH  (cytosol)
   Genes: 767463.3.1911.peg
   MetaNetX MNXR69294

22. 3-isopropylmalate dehydrogenase (EC 1.1.1.85)
   3-Carboxy-2-hydroxy-4-methylpentanoate + NAD+ <-> 3-Carboxy-4-methyl-2-oxopentanoate + H+ + NADH  (cytosol)
   Genes: 767463.3.1217.peg
   MetaNetX MNXR3132

23. 2-Oxo-4-methyl-3-carboxypentanoate decarboxylation, EC 1.1.1.85
   3-Carboxy-4-methyl-2-oxopentanoate + H+ -> 4-methyl-2-oxopentanoate + CO2  (cytosol)
   MetaNetX MNXR3962

24. 3-isopropylmalate dehydratase, EC 4.2.1.33
   3-Carboxy-2-hydroxy-4-methylpentanoate <-> 2-Isopropylmaleate + H2O  (cytosol)
   Genes: 767463.3.1214_16.peg or 767463.3.1215_15.peg
   MetaNetX MNXR3134

25. 2-isopropylmalate hydratase, EC 4.2.1.33
   2-Isopropylmaleate + H2O <-> 3-Carboxy-3-hydroxy-4-methylpentanoate  (cytosol)
   Genes: 767463.3.1214_16.peg or 767463.3.1215_15.peg
   MetaNetX MNXR3133

26. (2R,3S)-2-methylmalyl-CoA hydro-lyase (2-methylfumaryl-CoA-forming)
   L-erythro-3-Methylmalyl-CoA <-> H2O + H+ + Mesaconyl-CoA  (cytosol)
   Genes: H0506_RS02020

27. L-Valine carboxy-lyase
   H+ + L-valine <-> CO2 + Isobutylamine  (cytosol)
   Genes: WP_011226880.1

Genes: STND_RS08895, WP_002952054.1, 767463.3.1218.peg, 767463.3.1912_7.peg, 767463.3.1913_6.peg, WP_011681694.1, WP_014608262.1, ilvN, STND_RS08900, STND_RS08905, STND_RS04485, STND_RS03380, 767463.3.1911.peg, 767463.3.1632.peg, 767463.3.1915.peg, 767463.3.630_18.peg, 767463.3.1217.peg, 767463.3.1214_16.peg, 767463.3.1215_15.peg, H0506_RS02020, WP_011226880.1